AGORA2 Lachnospira pectinoschiza ERR1022352: genome-scale metabolic model of Lachnospira pectinoschiza ERR1022352 (version 2.01)
AGORA2 reconstructs the metabolism of human-associated microbes: drafts from KBase/ModelSEED refined with the DEMETER pipeline (Heinken et al. 2023, PMID 36658342).

The model has 930 reactions, 884 metabolites and 574 genes. Metabolites by compartment: cytoplasm 782, extracellular 102.
Reactions are grouped by the subsystem they have in other AGORA2 strains.

Subsystems (reactions, genes):
- Glycerophospholipid metabolism: 145, 19
- Exchange/demand reaction: 112, 108
- Transport, extracellular: 108, 66
- Fatty acid synthesis: 87, 9
- Nucleotide interconversion: 34, 26
- Cell wall biosynthesis: 29, 18
- Glycolysis/gluconeogenesis: 22, 21
- Valine, leucine, and isoleucine metabolism: 19, 10
- Vitamin B12 metabolism: 19, 10
- Peptide metabolism: 18, 3
- Folate metabolism: 17, 11
- Methionine and cysteine metabolism: 16, 16
- Arginine and proline metabolism: 14, 17
- NAD metabolism: 14, 9
- Terpenoid backbone biosynthesis: 14, 10
- Pyruvate metabolism: 13, 12
- Ubiquinone and other terpenoid-quinone biosynthesis: 13, 0
- Pyrimidine synthesis: 13, 22
- Pentose phosphate pathway: 13, 14
- Phenylalanine metabolism: 12, 14
- Purine synthesis: 11, 9
- Glycine, serine, alanine, and threonine metabolism: 11, 11
- Starch and sucrose metabolism: 9, 5
- Vitamin B2 metabolism: 9, 9
- Pyrimidine catabolism: 9, 6
- Purine catabolism: 8, 5
- CoA synthesis: 8, 7
- Thiamine metabolism: 8, 11
- Tryptophan metabolism: 8, 7
- Histidine metabolism: 8, 10
- Aminosugar metabolism: 8, 13
- Vitamin B6 metabolism: 7, 6
- Pentose and glucuronate interconversions: 7, 9
- Lysine metabolism: 6, 7
- Urea cycle: 6, 5
- Fructose and mannose metabolism: 6, 8
- Citric acid cycle: 6, 6
- Alanine and aspartate metabolism: 5, 6
- Galactose metabolism: 5, 14
- Glutamate metabolism: 5, 10
- Propanoate metabolism: 4, 6
- Nucleotide salvage pathway: 4, 3
- Cholesterol metabolism: 4, 3
- Plant polysaccharide degradation: 4, 1
- Glutathione metabolism: 3, 4
- Glyoxylate and dicarboxylate metabolism: 3, 8
- Unassigned: 3, 3
- Tyrosine metabolism: 3, 6
- Fatty acid oxidation: 2, 3
- Respiration: 2, 9
- Biotin metabolism: 2, 4
- Nucleotide sugar metabolism: 2, 4
- Lipopolysaccharide biosynthesis: 2, 3
- Sulfur metabolism: 2, 4
- Benzoate degradation: 1, 1
- Heme synthesis: 1, 1
- tRNA Charging: 1, 1
- Tetrahydrobiopterin metabolism: 1, 1
- Miscellaneous: 1, 0
- Oxidative phosphorylation: 1, 1
- ROS detoxification: 1, 2
- Reactions with no subsystem: 1, 0